Organism: Brassica oleracea
Source: MapMan bin assignment (PLAZA 5.0)

Genes assigned to this bin (4):
BolC4t23533H, BolC4t27469H, BolC5t29268H, BolC9t55576H

MapMan bin: Photosynthesis > photophosphorylation > photosystem II > PS-II complex > component PsbW
Identifier: 1.1.1.2.11
Parent bin: Photosynthesis > photophosphorylation > photosystem II > PS-II complex
